MapMan bin: Chromatin organisation > histone chaperone activities > histone chaperone (ASF1)
Species: Malus domestica
Database: MapMan bin assignment (PLAZA 5.0)
Identifier: 12.2.4
Parent bin: Chromatin organisation > histone chaperone activities

Genes assigned to this bin (4):
MD16G1033700, MD00G1054200, MD13G1031600, MD09G1258300
